One subsystem of EMBL GEMs Succinimonas amylolytica DSM 2873, a genome-scale metabolic model of Succinimonas amylolytica DSM 2873: 40 reactions and 37 genes.
The model file names no subsystems; reactions are grouped by the subsystem or pathway that their identifiers have in BiGG, VMH, KEGG or MetaCyc, so a group may be only a fragment of its pathway.

1. 2 Phosphoglycolate transport inout via proton symport
   H+ [extracellular space] + 2-Phosphoglycolate [extracellular space] <=> 2-Phosphoglycolate [cytosol] + H+ [cytosol]

2. 4-hydroxy-L-threonine transport
   4-Hydroxy-L-threonine [extracellular space] <=> 4-Hydroxy-L-threonine [periplasm]
   Genes: WP_019002112.1 or WP_019002400.1

3. L arabinitol transport via passive diffusion
   L Arabinitol [extracellular space] <=> L Arabinitol [cytosol]

4. Cadmium transport out via ABC system, EC 3.6.3.46
   ATP [cytosol] + Cadmium [cytosol] + H2O [cytosol] => ADP [cytosol] + H+ [cytosol] + Phosphate [cytosol] + Cadmium [extracellular space]
   Genes: WP_019001059.1 or WP_019002277.1

5. Citrate transport via acetate antiport
   Acetate [cytosol] + Citrate [extracellular space] => Citrate [cytosol] + Acetate [extracellular space]

6. Citrate transport in via Ni complex
   Citrate [extracellular space] + H+ [extracellular space] + Nickel [extracellular space] => Citrate [cytosol] + H+ [cytosol] + Nickel [cytosol]

7. Copper export via ATPase, EC 3.6.3.4
   ATP [cytosol] + Cu2+ [cytosol] + H2O [cytosol] => ADP [cytosol] + H+ [cytosol] + Phosphate [cytosol] + Cu2+ [extracellular space]
   Genes: WP_019003481.1

8. Dodecanoate transport via proton symport
   Dodecanoate (n-C12:0) [periplasm] + H+ [periplasm] => Dodecanoate (n-C12:0) [cytosol] + H+ [cytosol]

9. Iron (II) transport via ABC system
   ATP [cytosol] + H2O [cytosol] + Fe2+ [extracellular space] => ADP [cytosol] + Fe2+ [cytosol] + H+ [cytosol] + Phosphate [cytosol]
   Genes: WP_019001046.1

10. D galactose transport in via proton symport
   D-Galactose [extracellular space] + H+ [extracellular space] => D-Galactose [cytosol] + H+ [cytosol]
   Genes: WP_019000235.1

11. D-gluconate transport via proton symport, reversible
   D-Gluconate [extracellular space] + H+ [extracellular space] <=> D-Gluconate [cytosol] + H+ [cytosol]

12. L-glutamate transport via ABC system, EC 3.6.3.21
   ATP [cytosol] + H2O [cytosol] + L-Glutamate [extracellular space] => ADP [cytosol] + L-Glutamate [cytosol] + H+ [cytosol] + Phosphate [cytosol]
   Genes: WP_019003446.1 and WP_019003447.1

13. L glutamate transport via proton symport  reversible
   L-Glutamate [extracellular space] + H+ [extracellular space] <=> L-Glutamate [cytosol] + H+ [cytosol]
   Genes: WP_019000882.1

14. Na+/glutamate symport
   L-Glutamate [extracellular space] + Sodium [extracellular space] => L-Glutamate [cytosol] + Sodium [cytosol]
   Genes: WP_019000882.1

15. Glycine betaine transport via proton symport, reversible
   Glycine betaine [extracellular space] + H+ [extracellular space] <=> Glycine betaine [cytosol] + H+ [cytosol]

16. Mercury transport
   Hg2+ [extracellular space] <=> Hg2+ [cytosol]

17. Indoleacetaldehyde transport  extracellular
   Indole 3 acetaldehyde [cytosol] <=> Indole 3 acetaldehyde [extracellular space]

18. Inositol transport in via proton symport
   H+ [extracellular space] + Myo-Inositol [extracellular space] <=> H+ [cytosol] + Myo-Inositol [cytosol]

19. Malate HNa lactate antiporter
   L-Lactate [cytosol] + Sodium [cytosol] + 2 H+ [extracellular space] + L-Malate [extracellular space] => 2 H+ [cytosol] + L-Malate [cytosol] + L-Lactate [extracellular space] + Sodium [extracellular space]
   Genes: WP_019001015.1

20. Maltose transport via ABC system, EC 3.6.3.19
   ATP [cytosol] + H2O [cytosol] + Maltose [extracellular space] => ADP [cytosol] + H+ [cytosol] + Maltose [cytosol] + Phosphate [cytosol]
   Genes: WP_019001094.1 and WP_019002938.1 and WP_019002941.1 and WP_026297937.1 and WP_026297938.1

21. Maltohexaose transport via ABC system
   ATP [cytosol] + H2O [cytosol] + Maltohexaose [extracellular space] => ADP [cytosol] + H+ [cytosol] + Maltohexaose [cytosol] + Phosphate [cytosol]
   Genes: WP_019001094.1 and WP_019002938.1 and WP_019002941.1 and WP_026297937.1 and WP_026297938.1

22. Maltotriose transport via ABC system, EC 3.6.3
   ATP [cytosol] + H2O [cytosol] + Maltotriose [extracellular space] => ADP [cytosol] + H+ [cytosol] + Maltotriose [cytosol] + Phosphate [cytosol]
   Genes: WP_019001094.1 and WP_019002938.1 and WP_019002941.1 and WP_026297937.1 and WP_026297938.1

23. MAN1P transport inout via proton symport
   H+ [extracellular space] + D-Mannose 1-phosphate [extracellular space] <=> H+ [cytosol] + D-Mannose 1-phosphate [cytosol]

24. L-methionine transport via ABC system
   ATP [cytosol] + H2O [cytosol] + L-Methionine [extracellular space] => ADP [cytosol] + H+ [cytosol] + L-Methionine [cytosol] + Phosphate [cytosol]
   Genes: WP_019001013.1 and WP_019001503.1 and WP_019001504.1

25. Magnesium transport in/out via permease (no H+)
   Magnesium [extracellular space] => Magnesium [cytosol]
   Genes: WP_019003082.1

26. Manganese transport via ABC system, EC 3.6.3.35
   ATP [cytosol] + H2O [cytosol] + Mn2+ [extracellular space] => ADP [cytosol] + H+ [cytosol] + Mn2+ [cytosol] + Phosphate [cytosol]
   Genes: WP_019003518.1 and WP_019003519.1 and WP_084761703.1

27. NADH: quinone oxidoreductas, NQR-type
   4 H+ [cytosol] + Sodium [cytosol] + NADH [cytosol] + Ubiquinone-8 [cytosol] => NAD+ [cytosol] + Ubiquinol-8 [cytosol] + 3 H+ [periplasm] + Sodium [periplasm]
   Genes: WP_019000338.1 and WP_019000340.1 and WP_019000342.1 and WP_019000343.1 and WP_026297656.1 and WP_026297657.1

28. O-antigen unit (O5) translocase
   H+ [periplasm] + Undecaprenyl diphosphate galactose-rhamnose-mannose-abequose-acetyl [cytosol] => H+ [cytosol] + Undecaprenyl diphosphate galactose-rhamnose-mannose-abequose-acetyl [periplasm]

29. O-antigen unit (O5) translocase
   Undecaprenyl diphosphate galactose-rhamnose-mannose-abequose-acetyl [periplasm] => Undecaprenyl diphosphate galactose-rhamnose-mannose-abequose-acetyl [extracellular space]

30. Octadecanoate transport via proton symport
   H+ [periplasm] + Octadecanoate (n-C18:0) [periplasm] => H+ [cytosol] + Octadecanoate (n-C18:0) [cytosol]
   Genes: WP_084761481.1

31. Octadecenoate transport via proton symport
   H+ [periplasm] + Octadecenoate (n-C18:1) [periplasm] => H+ [cytosol] + Octadecenoate (n-C18:1) [cytosol]
   Genes: WP_084761481.1

32. Putrescine transport via ABC system, EC 3.6.3.31
   ATP [cytosol] + H2O [cytosol] + Putrescine [extracellular space] => ADP [cytosol] + H+ [cytosol] + Phosphate [cytosol] + Putrescine [cytosol]
   Genes: WP_019000501.1 and WP_019000502.1 and WP_019000503.1 and WP_019003245.1

33. QUINtex
   Quinate [extracellular space] <=> Quinate [periplasm]

34. Nicotinamide riboside transport into periplasm
   N Ribosylnicotinamide C11H15N2O5 [extracellular space] => N Ribosylnicotinamide C11H15N2O5 [periplasm]

35. Nicotinamide riboside transport
   N Ribosylnicotinamide C11H15N2O5 [periplasm] => N Ribosylnicotinamide C11H15N2O5 [cytosol]
   Genes: WP_019001343.1 or WP_019003563.1

36. Sulfur diffusion
   Sulfur [extracellular space] <=> Sulfur [cytosol]
   Genes: none (spontaneous)

37. L valine reversible transport via proton symport
   H+ [extracellular space] + L-Valine [extracellular space] <=> H+ [cytosol] + L-Valine [cytosol]

38. Zinc transport via ABC system, EC 3.6.3.5
   ATP [cytosol] + H2O [cytosol] + Zinc [extracellular space] => ADP [cytosol] + H+ [cytosol] + Phosphate [cytosol] + Zinc [cytosol]
   Genes: WP_019003518.1 and WP_019003519.1 and WP_084761703.1

39. Formate transport in via proton symport
   Formate [extracellular space] + H+ [extracellular space] => Formate [cytosol] + H+ [cytosol]
   Genes: WP_026297850.1

40. Formate transport via diffusion
   Formate [cytosol] => Formate [extracellular space]
   Genes: WP_026297850.1

Subsystem: Transport